Organism: Hyaloscypha bicolor E. Proteins placed by automatic annotation (unreviewed entries).

Member: glycogen(starch) synthase (EC 2.4.1.11). Genes: K444DRAFT_646934 (A0A2J6SPR1)
  [(1->4)-alpha-D-glucosyl](n) + UDP-alpha-D-glucose = [(1->4)-alpha-D-glucosyl](n+1) + UDP + H(+) [RHEA:18549]
Member: H(+)-transporting two-sector ATPase (EC 7.1.2.2). Genes: K444DRAFT_645028 (A0A2J6SZQ8)
  ATP + H2O + 4 H(+)(in) = ADP + phosphate + 5 H(+)(out) [RHEA:57720]
Other members. Genes: K444DRAFT_556582 (A0A2J6TJ70)

Pathway: glycogen biosynthesis (glycan biosynthesis) in Hyaloscypha bicolor E.
